L-serine biosynthesis in Pyrenophora teres f. teres 0-1

Class: Amino-acid biosynthesis. Proteins placed by automatic annotation (unreviewed entries).

Sub-pathway: L-serine from 3-phospho-D-glycerate
Step 1 of 3: phosphoglycerate dehydrogenase (EC 1.1.1.95). Genes: PTT_17253 (E3S3Z9)
  (2R)-3-phosphoglycerate + NAD(+) = 3-phosphooxypyruvate + NADH + H(+) [RHEA:12641]
Step 2 of 3: phosphoserine transaminase (EC 2.6.1.52). Genes: PTT_19521 (E3S931)
  O-phospho-L-serine + 2-oxoglutarate = 3-phosphooxypyruvate + L-glutamate [RHEA:14329]
  4-(phosphooxy)-L-threonine + 2-oxoglutarate = (R)-3-hydroxy-2-oxo-4-phosphooxybutanoate + L-glutamate [RHEA:16573]

Not placed at a step:
Other members. Genes: PTT_10100 (E3RNF8)
